Fatty acid biosynthesis - Thiomicrorhabdus sediminis
KEGG pathway thig00061
Organism: Thiomicrorhabdus sediminis (Prokaryotes > Bacteria > other Gammaproteobacteria > Thiomicrorhabdus)
Genes are placed on KEGG's reference pathway by orthology. The organism may not use every step.
Class: Metabolism > Lipid metabolism

[Fatty acid biosynthesis, elongation (module M00083, complete in this genome)]
(1) Acetyl-[acyl-carrier protein] + Malonyl-[acyl-carrier protein] => Acetoacetyl-[acp]. Acetyl-[acyl-carrier protein] + Malonyl-[acyl-carrier protein] <=> Acetoacetyl-[acp] + CO2 + Acyl-carrier protein (R04355, EC 2.3.1.179, 2.3.1.41). Catalysed by 3-oxoacyl-[acyl-carrier-protein] synthase I: fabB (FE785_09905); 3-oxoacyl-[acyl-carrier-protein] synthase II: fabF (FE785_04165).
(2) Acetoacetyl-[acp] <=> (3R)-3-Hydroxybutanoyl-[acyl-carrier protein]. (3R)-3-Hydroxybutanoyl-[acyl-carrier protein] + NADP+ <=> Acetoacetyl-[acp] + NADPH + H+ (R04533, EC 1.1.1.100). Catalysed by 3-oxoacyl-[acyl-carrier protein] reductase: fabG (FE785_04155).
(3) (3R)-3-Hydroxybutanoyl-[acyl-carrier protein] <=> But-2-enoyl-[acyl-carrier protein]. (3R)-3-Hydroxybutanoyl-[acyl-carrier protein] <=> But-2-enoyl-[acyl-carrier protein] + H2O (R04428, EC 4.2.1.59). Catalysed by 3-hydroxyacyl-[acyl-carrier protein] dehydratase / trans-2-decenoyl-[acyl-carrier protein] isomerase: fabA (FE785_09910); 3-hydroxyacyl-[acyl-carrier-protein] dehydratase: fabZ (FE785_05860).
(4) But-2-enoyl-[acyl-carrier protein] <=> Butyryl-[acp]. Butyryl-[acp] + NAD+ <=> But-2-enoyl-[acyl-carrier protein] + NADH + H+ (R04429, EC 1.3.1.9). Catalysed by enoyl-[acyl-carrier protein] reductase I: FE785_05350. Alternatively: Butyryl-[acp] + NADP+ <=> But-2-enoyl-[acyl-carrier protein] + NADPH + H+ (R04430, EC 1.3.1.10). Catalysed by enoyl-[acyl-carrier protein] reductase I: FE785_05350.
(5) Butyryl-[acp] + Malonyl-[acyl-carrier protein] => 3-Oxohexanoyl-[acp]. Butyryl-[acp] + Malonyl-[acyl-carrier protein] <=> 3-Oxohexanoyl-[acp] + CO2 + Acyl-carrier protein (R04952, EC 2.3.1.179, 2.3.1.41). Catalysed by 3-oxoacyl-[acyl-carrier-protein] synthase I: fabB; 3-oxoacyl-[acyl-carrier-protein] synthase II: fabF.
(6) 3-Oxohexanoyl-[acp] <=> (3R)-3-Hydroxyhexanoyl-[acyl-carrier protein]. (3R)-3-Hydroxyhexanoyl-[acyl-carrier protein] + NADP+ <=> 3-Oxohexanoyl-[acp] + NADPH + H+ (R04953, EC 1.1.1.100). Catalysed by 3-oxoacyl-[acyl-carrier protein] reductase: fabG.
(7) (3R)-3-Hydroxyhexanoyl-[acyl-carrier protein] <=> trans-Hex-2-enoyl-[acp]. (3R)-3-Hydroxyhexanoyl-[acyl-carrier protein] <=> trans-Hex-2-enoyl-[acp] + H2O (R04954, EC 4.2.1.59). Catalysed by 3-hydroxyacyl-[acyl-carrier protein] dehydratase / trans-2-decenoyl-[acyl-carrier protein] isomerase: fabA; 3-hydroxyacyl-[acyl-carrier-protein] dehydratase: fabZ.
(8) trans-Hex-2-enoyl-[acp] <=> Hexanoyl-[acp]. Hexanoyl-[acp] + NAD+ <=> trans-Hex-2-enoyl-[acp] + NADH + H+ (R04955, EC 1.3.1.9). Catalysed by enoyl-[acyl-carrier protein] reductase I: FE785_05350. Alternatively: Hexanoyl-[acp] + NADP+ <=> trans-Hex-2-enoyl-[acp] + NADPH + H+ (R04956, EC 1.3.1.10). Catalysed by enoyl-[acyl-carrier protein] reductase I: FE785_05350.
(9) Hexanoyl-[acp] + Malonyl-[acyl-carrier protein] => 3-Oxooctanoyl-[acp]. Hexanoyl-[acp] + Malonyl-[acyl-carrier protein] <=> 3-Oxooctanoyl-[acp] + CO2 + Acyl-carrier protein (R04957, EC 2.3.1.179, 2.3.1.41). Catalysed by 3-oxoacyl-[acyl-carrier-protein] synthase I: fabB; 3-oxoacyl-[acyl-carrier-protein] synthase II: fabF.
(10) 3-Oxooctanoyl-[acp] <=> (3R)-3-Hydroxyoctanoyl-[acyl-carrier protein]. (3R)-3-Hydroxyoctanoyl-[acyl-carrier protein] + NADP+ <=> 3-Oxooctanoyl-[acp] + NADPH + H+ (R04536, EC 1.1.1.100). Catalysed by 3-oxoacyl-[acyl-carrier protein] reductase: fabG.
(11) (3R)-3-Hydroxyoctanoyl-[acyl-carrier protein] <=> trans-Oct-2-enoyl-[acp]. (3R)-3-Hydroxyoctanoyl-[acyl-carrier protein] <=> trans-Oct-2-enoyl-[acp] + H2O (R04537, EC 4.2.1.59). Catalysed by 3-hydroxyacyl-[acyl-carrier protein] dehydratase / trans-2-decenoyl-[acyl-carrier protein] isomerase: fabA; 3-hydroxyacyl-[acyl-carrier-protein] dehydratase: fabZ.
(12) trans-Oct-2-enoyl-[acp] <=> Octanoyl-[acp]. Octanoyl-[acp] + NAD+ <=> trans-Oct-2-enoyl-[acp] + NADH + H+ (R04958, EC 1.3.1.9). Catalysed by enoyl-[acyl-carrier protein] reductase I: FE785_05350. Alternatively: Octanoyl-[acp] + NADP+ <=> trans-Oct-2-enoyl-[acp] + NADPH + H+ (R04959, EC 1.3.1.10). Catalysed by enoyl-[acyl-carrier protein] reductase I: FE785_05350.
(13) Octanoyl-[acp] + Malonyl-[acyl-carrier protein] => 3-Oxodecanoyl-[acp]. Octanoyl-[acp] + Malonyl-[acyl-carrier protein] <=> 3-Oxodecanoyl-[acp] + CO2 + Acyl-carrier protein (R04960, EC 2.3.1.179, 2.3.1.41). Catalysed by 3-oxoacyl-[acyl-carrier-protein] synthase I: fabB; 3-oxoacyl-[acyl-carrier-protein] synthase II: fabF.
(14) 3-Oxodecanoyl-[acp] <=> (3R)-3-Hydroxydecanoyl-[acyl-carrier protein]. (3R)-3-Hydroxydecanoyl-[acyl-carrier protein] + NADP+ <=> 3-Oxodecanoyl-[acp] + NADPH (R04534, EC 1.1.1.100). Catalysed by 3-oxoacyl-[acyl-carrier protein] reductase: fabG.
(15) (3R)-3-Hydroxydecanoyl-[acyl-carrier protein] <=> trans-Dec-2-enoyl-[acp]. (3R)-3-Hydroxydecanoyl-[acyl-carrier protein] <=> trans-Dec-2-enoyl-[acp] + H2O (R04535, EC 4.2.1.59). Catalysed by 3-hydroxyacyl-[acyl-carrier protein] dehydratase / trans-2-decenoyl-[acyl-carrier protein] isomerase: fabA; 3-hydroxyacyl-[acyl-carrier-protein] dehydratase: fabZ.
(16) trans-Dec-2-enoyl-[acp] <=> Decanoyl-[acp]. Decanoyl-[acp] + NAD+ <=> trans-Dec-2-enoyl-[acp] + NADH + H+ (R04961, EC 1.3.1.9). Catalysed by enoyl-[acyl-carrier protein] reductase I: FE785_05350. Alternatively: Decanoyl-[acp] + NADP+ <=> trans-Dec-2-enoyl-[acp] + NADPH + H+ (R04962, EC 1.3.1.10). Catalysed by enoyl-[acyl-carrier protein] reductase I: FE785_05350.
(17) Decanoyl-[acp] + Malonyl-[acyl-carrier protein] => 3-Oxododecanoyl-[acp]. Decanoyl-[acp] + Malonyl-[acyl-carrier protein] <=> 3-Oxododecanoyl-[acp] + CO2 + Acyl-carrier protein (R04963, EC 2.3.1.179, 2.3.1.41). Catalysed by 3-oxoacyl-[acyl-carrier-protein] synthase I: fabB; 3-oxoacyl-[acyl-carrier-protein] synthase II: fabF.
(18) 3-Oxododecanoyl-[acp] <=> (3R)-3-Hydroxydodecanoyl-[acyl-carrier protein]. (3R)-3-Hydroxydodecanoyl-[acyl-carrier protein] + NADP+ <=> 3-Oxododecanoyl-[acp] + NADPH + H+ (R04964, EC 1.1.1.100). Catalysed by 3-oxoacyl-[acyl-carrier protein] reductase: fabG.
(19) (3R)-3-Hydroxydodecanoyl-[acyl-carrier protein] <=> trans-Dodec-2-enoyl-[acp]. (3R)-3-Hydroxydodecanoyl-[acyl-carrier protein] <=> trans-Dodec-2-enoyl-[acp] + H2O (R04965, EC 4.2.1.59). Catalysed by 3-hydroxyacyl-[acyl-carrier protein] dehydratase / trans-2-decenoyl-[acyl-carrier protein] isomerase: fabA; 3-hydroxyacyl-[acyl-carrier-protein] dehydratase: fabZ.
(20) trans-Dodec-2-enoyl-[acp] <=> Dodecanoyl-[acyl-carrier protein]. Dodecanoyl-[acyl-carrier protein] + NAD+ <=> trans-Dodec-2-enoyl-[acp] + NADH + H+ (R04724, EC 1.3.1.9). Catalysed by enoyl-[acyl-carrier protein] reductase I: FE785_05350. Alternatively: Dodecanoyl-[acyl-carrier protein] + NADP+ <=> trans-Dodec-2-enoyl-[acp] + NADPH + H+ (R04725, EC 1.3.1.10). Catalysed by enoyl-[acyl-carrier protein] reductase I: FE785_05350.
(21) Dodecanoyl-[acyl-carrier protein] + Malonyl-[acyl-carrier protein] => 3-Oxotetradecanoyl-[acp]. Dodecanoyl-[acyl-carrier protein] + Malonyl-[acyl-carrier protein] <=> 3-Oxotetradecanoyl-[acp] + CO2 + Acyl-carrier protein (R04726, EC 2.3.1.179, 2.3.1.41). Catalysed by 3-oxoacyl-[acyl-carrier-protein] synthase I: fabB; 3-oxoacyl-[acyl-carrier-protein] synthase II: fabF.
(22) 3-Oxotetradecanoyl-[acp] <=> (3R)-3-Hydroxytetradecanoyl-[acyl-carrier protein]. (3R)-3-Hydroxytetradecanoyl-[acyl-carrier protein] + NADP+ <=> 3-Oxotetradecanoyl-[acp] + NADPH + H+ (R04566, EC 1.1.1.100). Catalysed by 3-oxoacyl-[acyl-carrier protein] reductase: fabG.
(23) (3R)-3-Hydroxytetradecanoyl-[acyl-carrier protein] <=> trans-Tetradec-2-enoyl-[acp]. (3R)-3-Hydroxytetradecanoyl-[acyl-carrier protein] <=> trans-Tetradec-2-enoyl-[acp] + H2O (R04568, EC 4.2.1.59). Catalysed by 3-hydroxyacyl-[acyl-carrier protein] dehydratase / trans-2-decenoyl-[acyl-carrier protein] isomerase: fabA; 3-hydroxyacyl-[acyl-carrier-protein] dehydratase: fabZ.
(24) trans-Tetradec-2-enoyl-[acp] <=> Tetradecanoyl-[acp]. Tetradecanoyl-[acp] + NAD+ <=> trans-Tetradec-2-enoyl-[acp] + NADH + H+ (R04966, EC 1.3.1.9). Catalysed by enoyl-[acyl-carrier protein] reductase I: FE785_05350. Alternatively: Tetradecanoyl-[acp] + NADP+ <=> trans-Tetradec-2-enoyl-[acp] + NADPH + H+ (R04967, EC 1.3.1.10). Catalysed by enoyl-[acyl-carrier protein] reductase I: FE785_05350.
(25) Tetradecanoyl-[acp] + Malonyl-[acyl-carrier protein] => 3-Oxohexadecanoyl-[acp]. Tetradecanoyl-[acp] + Malonyl-[acyl-carrier protein] <=> 3-Oxohexadecanoyl-[acp] + CO2 + Acyl-carrier protein (R04968, EC 2.3.1.179, 2.3.1.41). Catalysed by 3-oxoacyl-[acyl-carrier-protein] synthase I: fabB; 3-oxoacyl-[acyl-carrier-protein] synthase II: fabF.
(26) 3-Oxohexadecanoyl-[acp] <=> (3R)-3-Hydroxypalmitoyl-[acyl-carrier protein]. (3R)-3-Hydroxypalmitoyl-[acyl-carrier protein] + NADP+ <=> 3-Oxohexadecanoyl-[acp] + NADPH + H+ (R04543, EC 1.1.1.100). Catalysed by 3-oxoacyl-[acyl-carrier protein] reductase: fabG.
(27) (3R)-3-Hydroxypalmitoyl-[acyl-carrier protein] <=> trans-Hexadec-2-enoyl-[acp]. (3R)-3-Hydroxypalmitoyl-[acyl-carrier protein] <=> trans-Hexadec-2-enoyl-[acp] + H2O (R04544, EC 4.2.1.59). Catalysed by 3-hydroxyacyl-[acyl-carrier protein] dehydratase / trans-2-decenoyl-[acyl-carrier protein] isomerase: fabA; 3-hydroxyacyl-[acyl-carrier-protein] dehydratase: fabZ.
(28) trans-Hexadec-2-enoyl-[acp] <=> Hexadecanoyl-[acp]. Hexadecanoyl-[acp] + NAD+ <=> trans-Hexadec-2-enoyl-[acp] + NADH + H+ (R04969, EC 1.3.1.9). Catalysed by enoyl-[acyl-carrier protein] reductase I: FE785_05350. Alternatively: Hexadecanoyl-[acp] + NADP+ <=> trans-Hexadec-2-enoyl-[acp] + NADPH + H+ (R04970, EC 1.3.1.10). Catalysed by enoyl-[acyl-carrier protein] reductase I: FE785_05350.

[Fatty acid biosynthesis, initiation (module M00082, complete in this genome)]
(1) Acetyl-CoA <=> Malonyl-CoA. ATP + Acetyl-CoA + HCO3- <=> ADP + Orthophosphate + Malonyl-CoA (R00742, EC 6.4.1.2). Catalysed by acetyl-CoA carboxylase, biotin carboxylase subunit: accC (FE785_08920); acetyl-CoA carboxylase carboxyl transferase subunit alpha: FE785_05795; acetyl-CoA carboxylase carboxyl transferase subunit beta: FE785_03400; acetyl-CoA carboxylase biotin carboxyl carrier protein: FE785_08915.
(2) Malonyl-CoA => Malonyl-[acyl-carrier protein]. Malonyl-CoA + Acyl-carrier protein <=> CoA + Malonyl-[acyl-carrier protein] (R01626, EC 2.3.1.39). Catalysed by [acyl-carrier-protein] S-malonyltransferase: fabD (FE785_04150).
(3) From the substrate of step 1: Acetyl-CoA => Acetyl-[acyl-carrier protein]. Reaction R01624. No gene is listed for this step.
(4) Acetyl-[acyl-carrier protein] + Malonyl-[acyl-carrier protein] => Acetoacetyl-[acp]. Reaction R04355 (fabB, fabF), as in step 1 of module M00083.
- Alternative to steps 3-4: Acetyl-CoA + Malonyl-[acyl-carrier protein] => Acetoacetyl-[acp]. Acetyl-CoA + Malonyl-[acyl-carrier protein] <=> Acetoacetyl-[acp] + CoA + CO2 (R10707, EC 2.3.1.180). Catalysed by 3-oxoacyl-[acyl-carrier-protein] synthase III: FE785_04145.

[Further reactions]
- Acyl-[acyl-carrier protein] + Malonyl-[acyl-carrier protein] => 3-Oxoacyl-[acyl-carrier protein]. Acyl-[acyl-carrier protein] + Malonyl-[acyl-carrier protein] <=> 3-Oxoacyl-[acyl-carrier protein] + CO2 + Acyl-carrier protein (R02768, EC 2.3.1.179, 2.3.1.41). Catalysed by 3-oxoacyl-[acyl-carrier-protein] synthase I: fabB; 3-oxoacyl-[acyl-carrier-protein] synthase II: fabF.
- 3-Oxoacyl-[acyl-carrier protein] <=> (3R)-3-Hydroxyacyl-[acyl-carrier protein]. (3R)-3-Hydroxyacyl-[acyl-carrier protein] + NADP+ <=> 3-Oxoacyl-[acyl-carrier protein] + NADPH + H+ (R02767, EC 1.1.1.100). Catalysed by 3-oxoacyl-[acyl-carrier protein] reductase: fabG.
- (3R)-3-Hydroxyacyl-[acyl-carrier protein] <=> trans-2,3-Dehydroacyl-[acyl-carrier protein]. (3R)-3-Hydroxyacyl-[acyl-carrier protein] <=> trans-2,3-Dehydroacyl-[acyl-carrier protein] + H2O (R10208, EC 4.2.1.59). Catalysed by 3-hydroxyacyl-[acyl-carrier protein] dehydratase / trans-2-decenoyl-[acyl-carrier protein] isomerase: fabA; 3-hydroxyacyl-[acyl-carrier-protein] dehydratase: fabZ.
- trans-2,3-Dehydroacyl-[acyl-carrier protein] <=> Acyl-[acyl-carrier protein]. Acyl-[acyl-carrier protein] + NAD+ <=> trans-2,3-Dehydroacyl-[acyl-carrier protein] + NADH + H+ (R01403, EC 1.3.1.9). Catalysed by enoyl-[acyl-carrier protein] reductase I: FE785_05350.
- trans-2,3-Dehydroacyl-[acyl-carrier protein] <=> Acyl-[acyl-carrier protein]. Acyl-[acyl-carrier protein] + NADP+ <=> trans-2,3-Dehydroacyl-[acyl-carrier protein] + NADPH + H+ (R01404, EC 1.3.1.10). Catalysed by enoyl-[acyl-carrier protein] reductase I: FE785_05350.
- Hexadecanoyl-[acp] + Malonyl-[acyl-carrier protein] => 3-Oxostearoyl-[acp]. Hexadecanoyl-[acp] + Malonyl-[acyl-carrier protein] <=> 3-Oxostearoyl-[acp] + Acyl-carrier protein + CO2 (R07762, EC 2.3.1.179, 2.3.1.41). Catalysed by 3-oxoacyl-[acyl-carrier-protein] synthase I: fabB; 3-oxoacyl-[acyl-carrier-protein] synthase II: fabF.
- 3-Oxostearoyl-[acp] <=> (3R)-3-Hydroxyoctadecanoyl-[acyl-carrier protein]. 3-Oxostearoyl-[acp] + NADPH + H+ <=> (3R)-3-Hydroxyoctadecanoyl-[acyl-carrier protein] + NADP+ (R07763, EC 1.1.1.100). Catalysed by 3-oxoacyl-[acyl-carrier protein] reductase: fabG.
- (3R)-3-Hydroxyoctadecanoyl-[acyl-carrier protein] <=> (2E)-Octadecenoyl-[acp]. (3R)-3-Hydroxyoctadecanoyl-[acyl-carrier protein] <=> (2E)-Octadecenoyl-[acp] + H2O (R07764, EC 2.3.1.-, 4.2.1.-). Catalysed by 3-hydroxyacyl-[acyl-carrier-protein] dehydratase: fabZ.
- (2E)-Octadecenoyl-[acp] <=> Octadecanoyl-[acyl-carrier protein]. (2E)-Octadecenoyl-[acp] + NADH + H+ <=> Octadecanoyl-[acyl-carrier protein] + NAD+ (R07765, EC 1.3.1.9). Catalysed by enoyl-[acyl-carrier protein] reductase I: FE785_05350.
- trans-Dec-2-enoyl-[acp] <=> cis-Dec-3-enoyl-[acp] (R07639, EC 5.3.3.14). Catalysed by 3-hydroxyacyl-[acyl-carrier protein] dehydratase / trans-2-decenoyl-[acyl-carrier protein] isomerase: fabA.

[Other genes on the map]
- acpP (FE785_04160): acyl carrier protein [K02078]

[Modules complete in this genome]
- Fatty acid biosynthesis, initiation (M00082)
- Fatty acid biosynthesis, elongation (M00083)
